UMP biosynthesis via de novo pathway in Natronorubrum thiooxidans

Class: Pyrimidine metabolism. Proteins placed by automatic annotation (unreviewed entries).

Sub-pathway: (S)-dihydroorotate from bicarbonate
Step 1 of 3: carbamoyl-phosphate synthase (glutamine-hydrolyzing) (EC 6.3.5.5); glutaminase (EC 3.5.1.2). Genes: carA (SAMN05421752_102440, A0A1N7DQI4)
  hydrogencarbonate + L-glutamine + 2 ATP + H2O = carbamoyl phosphate + L-glutamate + 2 ADP + phosphate + 2 H(+) [RHEA:18633]
  L-glutamine + H2O = L-glutamate + NH4(+) [RHEA:15889]
Step 1 of 3: carbamoyl-phosphate synthase (glutamine-hydrolyzing) (EC 6.3.5.5); carbamoyl-phosphate synthase (ammonia) (EC 6.3.4.16). Genes: carB (SAMN05421752_101572, A0A1N7CTD5)
  hydrogencarbonate + L-glutamine + 2 ATP + H2O = carbamoyl phosphate + L-glutamate + 2 ADP + phosphate + 2 H(+) [RHEA:18633]
  hydrogencarbonate + NH4(+) + 2 ATP = carbamoyl phosphate + 2 ADP + phosphate + 2 H(+) [RHEA:18029]
Step 2 of 3: aspartate carbamoyltransferase (EC 2.1.3.2). Genes: pyrB (SAMN05421752_104223, A0A1N7ELA7)
  carbamoyl phosphate + L-aspartate = N-carbamoyl-L-aspartate + phosphate + H(+) [RHEA:20013]
Step 3 of 3: dihydroorotase (EC 3.5.2.3). Genes: pyrC (SAMN05421752_107186, A0A1N7FNC8)
  (S)-dihydroorotate + H2O = N-carbamoyl-L-aspartate + H(+) [RHEA:24296]

Sub-pathway: orotate from (S)-dihydroorotate (quinone route)
Step 1 of 1: dihydroorotate dehydrogenase (quinone) (EC 1.3.5.2). Genes: pyrD (SAMN05421752_107179, A0A1N7FN60)
  (S)-dihydroorotate + a quinone = orotate + a quinol [RHEA:30187]

Sub-pathway: UMP from orotate
Step 1 of 2: orotate phosphoribosyltransferase (EC 2.4.2.10). Genes: pyrE (SAMN05421752_10197, A0A1N7C3M1)
  orotidine 5'-phosphate + diphosphate = orotate + 5-phospho-alpha-D-ribose 1-diphosphate [RHEA:10380]
Step 2 of 2: orotidine-5'-phosphate decarboxylase (EC 4.1.1.23). Genes: pyrF (SAMN05421752_10311, A0A1N7DXW7)
  orotidine 5'-phosphate + H(+) = UMP + CO2 [RHEA:11596]
